Organism: Amborella trichopoda
Source: MapMan bin assignment (PLAZA 5.0)

Genes assigned to this bin (1):
- ATR0661G296

MapMan bin: Photosynthesis > photophosphorylation > photosystem II > assembly > HCF244-OHP assembly factor complex > scaffold component HCF244
Identifier: 1.1.1.3.7.1
Parent bin: Photosynthesis > photophosphorylation > photosystem II > assembly > HCF244-OHP assembly factor complex
